Molybdopterin biosynthesis in Crotophaga sulcirostris

Class: Cofactor biosynthesis. Proteins placed by automatic annotation (unreviewed entries).

Member: molybdopterin molybdotransferase (EC 2.10.1.1); molybdopterin adenylyltransferase (EC 2.7.7.75). Genes: Gphn (CROSUL_R07466, A0A7K5I5W7)
  adenylyl-molybdopterin + molybdate = Mo-molybdopterin + AMP + H(+) [RHEA:35047]
  molybdopterin + ATP + H(+) = adenylyl-molybdopterin + diphosphate [RHEA:31331]
Member: cyclic pyranopterin monophosphate synthase (EC 4.6.1.17); GTP 3',8-cyclase (EC 4.1.99.22). Genes: Mocs1 (CROSUL_R03045, A0A7K5H7W8)
  (8S)-3',8-cyclo-7,8-dihydroguanosine 5'-triphosphate = cyclic pyranopterin phosphate + diphosphate [RHEA:49580]
  GTP + AH2 + S-adenosyl-L-methionine = (8S)-3',8-cyclo-7,8-dihydroguanosine 5'-triphosphate + 5'-deoxyadenosine + L-methionine + A + H(+) [RHEA:49576]
Other members. Genes: Mocs2_1 (CROSUL_R15152, A0A7K5HEM3)
